Pathway: Arginine and proline metabolism - Mixta theicola
KEGG pathway mthi00330
Organism: Mixta theicola (Prokaryotes > Bacteria > Enterobacteria > Mixta)
Genes are placed on KEGG's reference pathway by orthology. The organism may not use every step.
Class: Metabolism > Amino acid metabolism

[Arginine succinyltransferase pathway, arginine => glutamate (module M00879, complete in this genome)]
Step 1: L-Arginine => N2-Succinyl-L-arginine. Succinyl-CoA + L-Arginine <=> CoA + N2-Succinyl-L-arginine (R00832, EC 2.3.1.109). Catalysed by arginine N-succinyltransferase: astA (C7M52_01642).
Step 2: N2-Succinyl-L-arginine => N2-Succinyl-L-ornithine. N2-Succinyl-L-arginine + 2 H2O <=> N2-Succinyl-L-ornithine + CO2 + 2 Ammonia (R04189, EC 3.5.3.23). Catalysed by succinylarginine dihydrolase: astB (C7M52_01640).
Step 3: N2-Succinyl-L-ornithine => N-Succinyl-L-glutamate 5-semialdehyde. N2-Succinyl-L-ornithine + 2-Oxoglutarate <=> N-Succinyl-L-glutamate 5-semialdehyde + L-Glutamate (R04217, EC 2.6.1.81). Catalysed by succinylornithine aminotransferase: astC (C7M52_01643).
Step 4: N-Succinyl-L-glutamate 5-semialdehyde => N-Succinyl-L-glutamate. N-Succinyl-L-glutamate 5-semialdehyde + NAD+ + H2O <=> N-Succinyl-L-glutamate + NADH + H+ (R05049, EC 1.2.1.71). Catalysed by succinylglutamic semialdehyde dehydrogenase: astD (C7M52_01641).
Step 5: N-Succinyl-L-glutamate => L-Glutamate. N-Succinyl-L-glutamate + H2O <=> L-Glutamate + Succinate (R00411, EC 3.5.1.96). Catalysed by succinylglutamate desuccinylase: astE (C7M52_01639).

[Polyamine biosynthesis, arginine => agmatine => putrescine => spermidine (module M00133, complete in this genome)]
Step 1: L-Arginine => Agmatine. L-Arginine <=> Agmatine + CO2 (R00566, EC 4.1.1.19). Catalysed by arginine decarboxylase: speA (C7M52_00203).
Step 2: Agmatine => Putrescine. Agmatine + H2O <=> Putrescine + Urea (R01157, EC 3.5.3.11). Catalysed by agmatinase: speB (C7M52_00204).
Step 3: New starting compound: S-Adenosyl-L-methionine => S-Adenosylmethioninamine. S-Adenosyl-L-methionine + H+ <=> S-Adenosylmethioninamine + CO2 (R00178, EC 4.1.1.50). Catalysed by S-adenosylmethionine decarboxylase: speD (C7M52_02631).
Step 4: S-Adenosylmethioninamine + Putrescine => Spermidine. S-Adenosylmethioninamine + Putrescine <=> 5'-Methylthioadenosine + Spermidine (R01920, EC 2.5.1.16). Catalysed by spermidine synthase: speE (C7M52_02630).

[Proline biosynthesis, glutamate => proline (module M00015, complete in this genome)]
Step 1: L-Glutamate => L-Glutamyl 5-phosphate. ATP + L-Glutamate <=> ADP + L-Glutamyl 5-phosphate (R00239, EC 2.7.2.11). Catalysed by glutamate 5-kinase: proB (C7M52_02500).
Step 2: L-Glutamyl 5-phosphate => L-Glutamate 5-semialdehyde. L-Glutamate 5-semialdehyde + Orthophosphate + NADP+ <=> L-Glutamyl 5-phosphate + NADPH + H+ (R03313, EC 1.2.1.41). Catalysed by glutamate-5-semialdehyde dehydrogenase: proA_1 (C7M52_02499).
Step 3: L-Glutamate 5-semialdehyde <=> (S)-1-Pyrroline-5-carboxylate. L-Glutamate 5-semialdehyde <=> (S)-1-Pyrroline-5-carboxylate + H2O (R03314). Non-enzymatic.
Step 4: (S)-1-Pyrroline-5-carboxylate <=> L-Proline. L-Proline + NADP+ <=> (S)-1-Pyrroline-5-carboxylate + NADPH + H+ (R01251, EC 1.5.1.2). Catalysed by pyrroline-5-carboxylate reductase: proC (C7M52_02389).

[Proline degradation, proline => glutamate (module M00970, complete in this genome)]
Step 1: L-Proline => (S)-1-Pyrroline-5-carboxylate. L-Proline + Quinone <=> (S)-1-Pyrroline-5-carboxylate + Hydroquinone (R01253, EC 1.5.5.2). Catalysed by RHH-type transcriptional regulator, proline utilization regulon repressor / proline dehydrogenase / delta 1-pyrroline-5-carboxylate dehydrogenase: putA (C7M52_01089).
Step 2: (S)-1-Pyrroline-5-carboxylate <=> L-Glutamate 5-semialdehyde. L-Glutamate 5-semialdehyde <=> (S)-1-Pyrroline-5-carboxylate + H2O (R03314). Non-enzymatic.
Step 3: L-Glutamate 5-semialdehyde => L-Glutamate. L-Glutamate 5-semialdehyde + NADP+ + H2O <=> L-Glutamate + NADPH + H+ (R13148, EC 1.2.1.88). Catalysed by RHH-type transcriptional regulator, proline utilization regulon repressor / proline dehydrogenase / delta 1-pyrroline-5-carboxylate dehydrogenase: putA.

[GABA biosynthesis, prokaryotes, putrescine => GABA (module M00136, partly present)]
Step 1: Putrescine => gamma-L-Glutamylputrescine. ATP + L-Glutamate + Putrescine <=> ADP + Orthophosphate + gamma-L-Glutamylputrescine (R07414, EC 6.3.1.11). Catalysed by gamma-glutamylputrescine synthase: puuA (C7M52_00954).
Step 2: gamma-L-Glutamylputrescine => gamma-Glutamyl-gamma-aminobutyraldehyde. gamma-L-Glutamylputrescine + H2O + Oxygen <=> gamma-Glutamyl-gamma-aminobutyraldehyde + Ammonia + Hydrogen peroxide (R07415, EC 1.4.3.-). Catalysed by gamma-glutamylputrescine oxidase: puuB_2 (C7M52_00951), puuB_3 (C7M52_01462).
Step 3: gamma-Glutamyl-gamma-aminobutyraldehyde => 4-(L-gamma-Glutamylamino)butanoate. Reaction R07417 or R07418. No gene is listed for this step.
Step 4: 4-(L-gamma-Glutamylamino)butanoate => 4-Aminobutanoate. 4-(L-gamma-Glutamylamino)butanoate + H2O <=> 4-Aminobutanoate + L-Glutamate (R07419, EC 3.5.1.94). Catalysed by gamma-glutamyl-gamma-aminobutyrate hydrolase: puuD (C7M52_00953).

[Further reactions]
* (S)-1-Pyrroline-5-carboxylate <=> L-Proline. L-Proline + NAD+ <=> (S)-1-Pyrroline-5-carboxylate + NADH + H+ (R01248, EC 1.5.1.2). Catalysed by pyrroline-5-carboxylate reductase: proC.
* L-Ornithine => Putrescine. L-Ornithine <=> Putrescine + CO2 (R00670, EC 4.1.1.17). Catalysed by ornithine decarboxylase: speF (C7M52_03427).
* Putrescine => N-Acetylputrescine. Acetyl-CoA + Putrescine <=> CoA + N-Acetylputrescine (R01154, EC 2.3.1.57). Catalysed by diamine N-acetyltransferase: speG (C7M52_00395).
* Spermidine => 4-Aminobutyraldehyde. Spermidine + Oxygen + H2O <=> 1,3-Diaminopropane + 4-Aminobutyraldehyde + Hydrogen peroxide (R01914, EC 1.5.99.6). Catalysed by spermidine dehydrogenase: C7M52_01792.
* Spermidine => 4-Aminobutyraldehyde. Spermidine + Acceptor + H2O <=> 1,3-Diaminopropane + 4-Aminobutyraldehyde + Reduced acceptor (R01915, EC 1.5.99.6). Catalysed by spermidine dehydrogenase: C7M52_01792.
* N-Methylhydantoin <=> N-Carbamoylsarcosine. ATP + N-Methylhydantoin + 2 H2O <=> ADP + Orthophosphate + N-Carbamoylsarcosine (R03187, EC 3.5.2.14). Catalysed by N-methylhydantoinase A: apc1 (C7M52_04000).
* L-Glutamate 5-semialdehyde => L-Glutamate. L-Glutamate 5-semialdehyde + NAD+ + H2O <=> L-Glutamate + NADH + H+ (R00245, EC 1.2.1.88). Catalysed by RHH-type transcriptional regulator, proline utilization regulon repressor / proline dehydrogenase / delta 1-pyrroline-5-carboxylate dehydrogenase: putA.
* (S)-1-Pyrroline-5-carboxylate => L-Glutamate. (S)-1-Pyrroline-5-carboxylate + NAD+ + 2 H2O <=> L-Glutamate + NADH + H+ (R00707, EC 1.2.1.88). Catalysed by RHH-type transcriptional regulator, proline utilization regulon repressor / proline dehydrogenase / delta 1-pyrroline-5-carboxylate dehydrogenase: putA.
* L-1-Pyrroline-3-hydroxy-5-carboxylate => Hydroxyproline. Hydroxyproline + NAD+ <=> L-1-Pyrroline-3-hydroxy-5-carboxylate + NADH + H+ (R03291, EC 1.5.1.2). Catalysed by pyrroline-5-carboxylate reductase: proC.
* L-1-Pyrroline-3-hydroxy-5-carboxylate => Hydroxyproline. Hydroxyproline + NADP+ <=> L-1-Pyrroline-3-hydroxy-5-carboxylate + NADPH + H+ (R03293, EC 1.5.1.2). Catalysed by pyrroline-5-carboxylate reductase: proC.
* L-4-Hydroxyglutamate semialdehyde => L-erythro-4-Hydroxyglutamate. L-erythro-4-Hydroxyglutamate + NADH + H+ <=> L-4-Hydroxyglutamate semialdehyde + NAD+ + H2O (R05051, EC 1.2.1.88). Catalysed by RHH-type transcriptional regulator, proline utilization regulon repressor / proline dehydrogenase / delta 1-pyrroline-5-carboxylate dehydrogenase: putA.
* L-erythro-4-Hydroxyglutamate => (4R)-4-Hydroxy-2-oxoglutarate. L-erythro-4-Hydroxyglutamate + 2-Oxoglutarate <=> (4R)-4-Hydroxy-2-oxoglutarate + L-Glutamate (R05052, EC 2.6.1.1). Catalysed by aspartate aminotransferase: aspC (C7M52_01984).
* L-1-Pyrroline-3-hydroxy-5-carboxylate => L-erythro-4-Hydroxyglutamate. L-1-Pyrroline-3-hydroxy-5-carboxylate + NAD+ + 2 H2O <=> L-erythro-4-Hydroxyglutamate + NADH + H+ (R04444, EC 1.2.1.88). Catalysed by RHH-type transcriptional regulator, proline utilization regulon repressor / proline dehydrogenase / delta 1-pyrroline-5-carboxylate dehydrogenase: putA.
* L-1-Pyrroline-3-hydroxy-5-carboxylate => L-erythro-4-Hydroxyglutamate. L-1-Pyrroline-3-hydroxy-5-carboxylate + NADP+ + 2 H2O <=> L-erythro-4-Hydroxyglutamate + NADPH + H+ (R04445, EC 1.2.1.88). Catalysed by RHH-type transcriptional regulator, proline utilization regulon repressor / proline dehydrogenase / delta 1-pyrroline-5-carboxylate dehydrogenase: putA.

[Modules complete in this genome]
* Polyamine biosynthesis, arginine => agmatine => putrescine => spermidine (M00133)
* Proline biosynthesis, glutamate => proline (M00015)
* Arginine succinyltransferase pathway, arginine => glutamate (M00879)
* Proline degradation, proline => glutamate (M00970)
